Organism: Cucumis sativus L.
Source: MapMan bin assignment (PLAZA 5.0)

Genes assigned to this bin (3):
- CsaV3_3G039690
- CsaV3_4G017410
- CsaV3_4G029030

MapMan bin: Cell wall organisation > cutin and suberin > cuticular lipid formation > alkane-forming pathway > CER1-CER3 alkane-forming complex > electron supply module > NADH:cytochrome-b5 reductase (CBR)
Identifier: 21.9.1.7.1.3.1
Parent bin: Cell wall organisation > cutin and suberin > cuticular lipid formation > alkane-forming pathway > CER1-CER3 alkane-forming complex > electron supply module
